Pathway: pyruvate carboxylase deficiency pathway
Species: Pan paniscus
Database: Rat Genome Database Pathway Ontology annotations
Description: An autosomal recessive metabolic disorder resulting from impaired pyruvate metabolism. An absent or decreased activity of pyruvate carboxylase results in an altered pyruvate pathway.
Identifier: PW:0001775
Synonyms: pyruvate carboxylase deficiency disease pathway
Parent terms: is a inborn error of pyruvate metabolism pathway
Evidence codes: ISO sequence orthology

Genes annotated directly: ISO from SMPDB (5):
AARS1, AARS2, AGXT, GPT, PC
